Detoxification

Organism: Musa acuminata
Source: Plant Reactome R-MAC-9613003

Inferred computationally, by protein orthology, from the curated rice pathway; names of forms and residue numbers follow that pathway's proteins.

Part of: Metabolism and regulation
Child pathways:
- Reactive oxygen species (ROS) homeostasis

Genes (sub-pathways included) (15): Ma02_g20650, Ma03_g05770, Ma03_g09610, Ma03_g19080, Ma05_g29360, Ma06_g33550, Ma07_g19040, Ma08_g09720, Ma08_g22100, Ma08_g24400, Ma09_g05320, Ma09_g20440, Ma10_g07820, Ma10_g27120, Ma10_g27140
Oryza sativa Japonica Group genes: CPK13, CPK5, RBOHE, RBOHF